A KEGG organism pathway
Organism: Marinicellulosiphila megalodicopiae (Prokaryotes > Bacteria > other Gammaproteobacteria > Marinicellulosiphila)
The steps and any description are KEGG's general ones. This genome's genes are matched to them by orthology.
Only part of this genome's gene assignments is listed here.

[Interactions and regulation (reference wiring, genes placed by orthology)]
  TYM08_P1952 [cheA] activates TYM08_P0915 [cheB] by phosphorylation.

[Genes]
  TYM08_P1402: flagellar motor switch protein FliG [K02410]
  TYM08_P1952: two-component system, chemotaxis family, sensor kinase CheA [K03407; EC 2.7.13.3]
  TYM08_P0915: two-component system, chemotaxis family, protein-glutamate methylesterase/glutaminase [K03412; EC 3.1.1.61, 3.5.1.44]

This pathway is Bacterial chemotaxis - Marinicellulosiphila megalodicopiae.
KEGG pathway mmeg02030
Class: Cellular Processes > Cell motility
